methylglyoxal degradation IX

Organism: Camptotheca acuminata
Source: CacuminataCyc enzyme list, placed on PMN pathways by enzyme name (computationally predicted pathway/genome database)

Reactions in order:
1. (R)-lactate + H+ => methylglyoxal + H2O (EC 4.2.1.130; GLYOXIII-RXN)
   enzyme: glyoxalase, encoded by CACGENE10776, CACGENE04080

Genes (2): CACGENE10776, CACGENE04080

Identifier: PWY-8458
Pathway class: Methylglyoxal Detoxification
Linked pathways: methylglyoxal -> L-threonine degradation III (to methylglyoxal)
Evidence in the reference record: experimental
